# HMGB1
Organism: Homo sapiens
Evidence: text mining, prediction, high-throughput screens or automatic expansion of pathway diagrams; not curated as such by hand
Identifier: P09429
Protein name: High mobility group protein B1

Text-mined or predicted regulation:
- CDK5R1 (Cyclin-dependent kinase 5 activator 1) acts on HMGB1 [Sparser; PMID 23153957]
- ESR1 (Estrogen receptor) induces transcription of HMGB1 [ExTRI, HTRIdb, PAZAR, DoRothEA confidence D; PMID 17922863, 18414489]
- CEBPG (CCAAT/enhancer-binding protein gamma) induces transcription of HMGB1 [ExTRI; PMID 23534754]
- EVX2 (Homeobox even-skipped homolog protein 2) induces transcription of HMGB1 [ExTRI; PMID 10942599]
- FOSB+JUN complex induces transcription of HMGB1 [ExTRI; PMID 21617575]
- FOSB+JUNB complex induces transcription of HMGB1 [ExTRI; PMID 21617575]
- FOSB+JUND complex induces transcription of HMGB1 [ExTRI; PMID 21617575]
- FOSL1+JUN complex induces transcription of HMGB1 [ExTRI; PMID 21617575]
- FOSL1+JUNB complex induces transcription of HMGB1 [ExTRI; PMID 21617575]
- FOSL1+JUND complex induces transcription of HMGB1 [ExTRI; PMID 21617575]
- FOSL2+JUN complex induces transcription of HMGB1 [ExTRI; PMID 21617575]
- FOSL2+JUNB complex induces transcription of HMGB1 [ExTRI; PMID 21617575]
- FOSL2+JUND complex induces transcription of HMGB1 [ExTRI; PMID 21617575]
- FOS+JUN complex induces transcription of HMGB1 [ExTRI; PMID 21617575]
- FOS+JUNB complex induces transcription of HMGB1 [ExTRI; PMID 21617575]
- FOS+JUND complex induces transcription of HMGB1 [ExTRI; PMID 21617575]
- GBX2 (Homeobox protein GBX-2) induces transcription of HMGB1 [ExTRI; PMID 10942599]
- HBP1 (HMG box-containing protein 1) induces transcription of HMGB1 [ExTRI, ReMap, DoRothEA confidence D; PMID 22108005]
- JUN complex induces transcription of HMGB1 [ExTRI; PMID 21617575]
- JUNB complex induces transcription of HMGB1 [ExTRI; PMID 21617575]
- JUNB+JUND complex induces transcription of HMGB1 [ExTRI; PMID 21617575]
- JUND complex induces transcription of HMGB1 [ExTRI; PMID 21617575]
- JUN+JUNB complex induces transcription of HMGB1 [ExTRI; PMID 21617575]
- JUN+JUND complex induces transcription of HMGB1 [ExTRI; PMID 21617575]
- KDM5A (Lysine-specific demethylase 5A) induces transcription of HMGB1 [ExTRI; PMID 10942599]
- NFKB1 complex induces transcription of HMGB1 [ExTRI; PMID 21617575]
- NFKB1+NFKB2 complex induces transcription of HMGB1 [ExTRI; PMID 21617575]
- NFKB1+REL complex induces transcription of HMGB1 [ExTRI; PMID 21617575]
- NFKB1+RELA complex induces transcription of HMGB1 [ExTRI; PMID 21617575]
- NFKB1+RELB complex induces transcription of HMGB1 [ExTRI; PMID 21617575]
- NFKB2 complex induces transcription of HMGB1 [ExTRI; PMID 21617575]
- NFKB2+REL complex induces transcription of HMGB1 [ExTRI; PMID 21617575]
- NFKB2+RELA complex induces transcription of HMGB1 [ExTRI; PMID 21617575]
- NFKB2+RELB complex induces transcription of HMGB1 [ExTRI; PMID 21617575]
- REL complex induces transcription of HMGB1 [ExTRI; PMID 21617575]
- RELA complex induces transcription of HMGB1 [ExTRI; PMID 21617575]
- RELA+RELB complex induces transcription of HMGB1 [ExTRI; PMID 21617575]
- RELB complex induces transcription of HMGB1 [ExTRI; PMID 21617575]
- REL+RELA complex induces transcription of HMGB1 [ExTRI; PMID 21617575]
- REL+RELB complex induces transcription of HMGB1 [ExTRI; PMID 21617575]
- STAT1 (Signal transducer and activator of transcription 1-alpha/beta) represses transcription of HMGB1 [GEREDB, PAZAR, DoRothEA confidence D; PMID 17172981]
- STAT3 (Signal transducer and activator of transcription 3) represses transcription of HMGB1 [GEREDB; PMID 17172981]
- TP53 (Cellular tumor antigen p53) induces transcription of HMGB1 [ExTRI; PMID 12799451]
- Transcription factors without a cited paper, each regulates transcription of HMGB1: ARID3A, BCL11A, BHLHE40, CEBPD, CREB1, CREM, CXXC4, FOXK2, GTF2B, KLF1, KLF5, KMT2A, MEF2B, NFE2, NFYB, NRF1, SOX9, SP4, TBP, TERF1, TGIF2, YY1, ZHX2 [ReMap, DoRothEA confidence D]; ATF2, MEF2A, SMAD5, ZNF639 [ARACNe-GTEx, ReMap, DoRothEA confidence C]; CREB3L1 [JASPAR, ReMap, DoRothEA confidence C]; CTCF, FOS, FOXA1, RUNX1, SPI1, TAL1, TFAP2C [PAZAR, DoRothEA confidence D]; EGR1, ETS1, GATA3 [JASPAR, PAZAR, DoRothEA confidence C]; HSF1 [HOCOMOCO, ReMap, DoRothEA confidence C]; MXI1, MYC [HOCOMOCO, JASPAR, ReMap, DoRothEA confidence C]; MYB, POU3F1 [RegNetwork, TRED, DoRothEA confidence D]; TAF1 [ENCODE-proximal]
- Phosphorylation at Ser181 by CDK5R1 [Sparser; PMID 23153957]